Organism: Saccharothrix violaceirubra. Proteins placed by automatic annotation (unreviewed entries).

Sub-pathway: 5-phospho-alpha-D-ribose 1-diphosphate from D-ribose 5-phosphate (route I)
Step 1 of 1: ribose-phosphate diphosphokinase (EC 2.7.6.1). Genes: prs (F4559_005920, A0A7W7T904)
  D-ribose 5-phosphate + ATP = 5-phospho-alpha-D-ribose 1-diphosphate + AMP + H(+) [RHEA:15609]

Pathway: 5-phospho-alpha-D-ribose 1-diphosphate biosynthesis (metabolic intermediate biosynthesis) in Saccharothrix violaceirubra.
